Organism: Elaeis guineensis
Source: MapMan bin assignment (PLAZA 5.0)

Genes assigned to this bin (2):
- p5.00_sc00073_p0032
- p5.00_sc00256_p0011

MapMan bin: Protein modification > glycosylation > N-linked glycosylation > DPMS dolichol-phosphate-mannose synthase complex > catalytic component DPMS1
Identifier: 18.1.1.2.1
Parent bin: Protein modification > glycosylation > N-linked glycosylation > DPMS dolichol-phosphate-mannose synthase complex
